Pathway: Carbon fixation in photosynthetic organisms - Cryptococcus deuterogattii
KEGG pathway cdeu00710
Organism: Cryptococcus deuterogattii (Eukaryotes > Fungi > Basidiomycetes > Tremellomycetes)
Derived from the reference map by orthology, which does not show that the pathway is active here.
Class: Metabolism > Energy metabolism

Reductive pentose phosphate cycle (Calvin cycle) (module M00165, partly present)
1. CO2 + D-Ribulose 1,5-bisphosphate => 3-Phospho-D-glycerate. Reaction R00024. No gene is listed for this step.
2. 3-Phospho-D-glycerate => 3-Phospho-D-glyceroyl phosphate. ATP + 3-Phospho-D-glycerate <=> ADP + 3-Phospho-D-glyceroyl phosphate (R01512, EC 2.7.2.3). Catalysed by phosphoglycerate kinase: CNBG_2246.
3. 3-Phospho-D-glyceroyl phosphate => D-Glyceraldehyde 3-phosphate. D-Glyceraldehyde 3-phosphate + Orthophosphate + NAD+ <=> 3-Phospho-D-glyceroyl phosphate + NADH + H+ (R01061, EC 1.2.1.12). Catalysed by glyceraldehyde 3-phosphate dehydrogenase (phosphorylating): CNBG_1866, CNBG_2547.
4. D-Glyceraldehyde 3-phosphate <=> Glycerone phosphate (R01015, EC 5.3.1.1). Catalysed by triosephosphate isomerase (TIM): CNBG_9572.
5. D-Glyceraldehyde 3-phosphate + Glycerone phosphate => D-Fructose 1,6-bisphosphate. D-Fructose 1,6-bisphosphate <=> Glycerone phosphate + D-Glyceraldehyde 3-phosphate (R01068, EC 4.1.2.13). Catalysed by fructose-bisphosphate aldolase, class II: CNBG_3221, CNBG_6200.
6. D-Fructose 1,6-bisphosphate => D-Fructose 6-phosphate. D-Fructose 1,6-bisphosphate + H2O <=> D-Fructose 6-phosphate + Orthophosphate (R00762, EC 3.1.3.11). Catalysed by fructose-1,6-bisphosphatase I: CNBG_0497.
7. D-Fructose 6-phosphate + D-Glyceraldehyde 3-phosphate <=> D-Erythrose 4-phosphate + D-Xylulose 5-phosphate (R01067, EC 2.2.1.1). Catalysed by transketolase: CNBG_0547.
8. D-Erythrose 4-phosphate + Glycerone phosphate => Sedoheptulose 1,7-bisphosphate. Sedoheptulose 1,7-bisphosphate <=> Glycerone phosphate + D-Erythrose 4-phosphate (R01829, EC 4.1.2.13). Catalysed by fructose-bisphosphate aldolase, class II: CNBG_3221, CNBG_6200.
9. From the product of step 7: D-Erythrose 4-phosphate + D-Fructose 6-phosphate => Sedoheptulose 7-phosphate + D-Glyceraldehyde 3-phosphate. Sedoheptulose 7-phosphate + D-Glyceraldehyde 3-phosphate <=> D-Erythrose 4-phosphate + D-Fructose 6-phosphate (R08575, EC 2.2.1.2). Catalysed by transaldolase: CNBG_2968, CNBG_5449.
10. From the product of step 8: Sedoheptulose 1,7-bisphosphate => Sedoheptulose 7-phosphate. Reaction R01845. No gene is listed for this step.
11. Sedoheptulose 7-phosphate + D-Glyceraldehyde 3-phosphate <=> D-Ribose 5-phosphate + D-Xylulose 5-phosphate (R01641, EC 2.2.1.1). Catalysed by transketolase: CNBG_0547.
12. D-Ribose 5-phosphate <=> D-Ribulose 5-phosphate (R01056, EC 5.3.1.6). Catalysed by ribose 5-phosphate isomerase A: CNBG_5972; ribose 5-phosphate isomerase B: CNBG_1111.
13. From the product of step 11: D-Xylulose 5-phosphate => D-Ribulose 5-phosphate. D-Ribulose 5-phosphate <=> D-Xylulose 5-phosphate (R01529, EC 5.1.3.1). Catalysed by ribulose-phosphate 3-epimerase: CNBG_9114.
14. D-Ribulose 5-phosphate => D-Ribulose 1,5-bisphosphate. Reaction R01523. No gene is listed for this step.

C4-dicarboxylic acid cycle, phosphoenolpyruvate carboxykinase type (module M00170, partly present)
1. Phosphoenolpyruvate => Oxaloacetate. Reaction R00345. No gene is listed for this step.
2. Oxaloacetate <=> L-Aspartate. L-Aspartate + 2-Oxoglutarate <=> Oxaloacetate + L-Glutamate (R00355, EC 2.6.1.1). Catalysed by aspartate aminotransferase, mitochondrial: CNBG_4763, CNBG_4801.
3. L-Aspartate <=> Oxaloacetate. Reaction R00355 (CNBG_4763, CNBG_4801), as in step 2 of module M00170.
4. Oxaloacetate => Phosphoenolpyruvate. ATP + Oxaloacetate <=> ADP + Phosphoenolpyruvate + CO2 (R00341, EC 4.1.1.49). Catalysed by phosphoenolpyruvate carboxykinase (ATP): CNBG_2828.

Further reactions
  Oxaloacetate => (S)-Malate. (S)-Malate + NAD+ <=> Oxaloacetate + NADH + H+ (R00342, EC 1.1.1.37). Catalysed by malate dehydrogenase: CNBG_2330, CNBG_9225.
  Pyruvate <=> L-Alanine. L-Alanine + 2-Oxoglutarate <=> Pyruvate + L-Glutamate (R00258, EC 2.6.1.2). Catalysed by alanine transaminase: CNBG_2172.
  (S)-Malate <=> Pyruvate + CO2. (S)-Malate + NADP+ <=> Pyruvate + CO2 + NADPH + H+ (R00216, EC 1.1.1.40). Catalysed by malate dehydrogenase (oxaloacetate-decarboxylating)(NADP+): CNBG_5083.
